Acetyl-CoA biosynthesis in Desulfobulbus oligotrophicus

Class: Metabolic intermediate biosynthesis. Proteins placed by automatic annotation (unreviewed entries).

Sub-pathway: acetyl-CoA from acetate
Step 1 of 2: acetate kinase (EC 2.7.2.1). Genes: ackA (HP555_00790, A0A7T6ARK9)
  acetate + ATP = acetyl phosphate + ADP [RHEA:11352]
Step 2 of 2: phosphate acetyltransferase (EC 2.3.1.8). Genes: pta (HP555_00795, A0A7T5VB42), pta (HP555_04435, A0A7T5VCA9)
  acetyl-CoA + phosphate = acetyl phosphate + CoA [RHEA:19521]
